Clusters of the STRING functional association network
Organism: Halanaerobium congolense

Serine-type D-Ala-D-Ala carboxypeptidase activity, and Peptidase family M23: SES92838.1, SET16770.1, SET47056.1, SET60633.1, SET70077.1
Small ribosomal subunit, and Structural constituent of ribosome: rpsQ, rpsE, rpsK, rpsJ, rpsI, rpsO, rpsB, rpsP, rplS, rpsG
Mixed, incl. Cell morphogenesis, and Regulation of cell shape: SET11027.1, SET24503.1, SET28117.1, SET28130.1, SET28239.1, SET28267.1, SET28301.1, SET27899.1, SET27920.1, SET27945.1, SET27973.1, SET27995.1, SET28021.1, SET28041.1, SET28069.1, minC
Regulation of cell cycle, and Regulation of cell shape: SET28117.1, SET28130.1, SET28239.1, SET28267.1, SET28301.1, SET27995.1, SET28021.1, SET28041.1, SET28069.1, minC
Mixed, incl. Cell cycle protein, and Penicillin-binding protein, transpeptidase: SET28239.1, SET27995.1, SET28021.1, SET28041.1, SET28069.1
Small ribosomal subunit, and Structural constituent of ribosome: rpsE, rpsK, rpsJ, rpsI, rpsG
